A KEGG organism pathway
Organism: Garra rufa (doctor fish) (Eukaryotes > Animals > Fishes > Cypriniformes)
Genes are placed on KEGG's reference pathway by orthology. The organism may not use every step.

## Reactions
  2-Aminoethylphosphonate => CMP-2-aminoethylphosphonate. CTP + 2-Aminoethylphosphonate <=> Diphosphate + CMP-2-aminoethylphosphonate (R04247, EC 2.7.7.14). Catalysed by ethanolamine-phosphate cytidylyltransferase: 141337410.
  CMP-2-aminoethylphosphonate => Diacylglyceryl-2-aminoethylphosphonate. CMP-2-aminoethylphosphonate + 1,2-Diacyl-sn-glycerol <=> CMP + Diacylglyceryl-2-aminoethylphosphonate (R04920, EC 2.7.8.1). Catalysed by ethanolaminephosphotransferase: selenoi (141290821); choline/ethanolamine phosphotransferase: cept1a (141286833), 141286854, cept1b (141338446), 141338503.
  N-Trimethyl-2-aminoethylphosphonate => CMP-N-trimethyl-2-aminoethylphosphonate. CTP + N-Trimethyl-2-aminoethylphosphonate <=> Diphosphate + CMP-N-trimethyl-2-aminoethylphosphonate (R02590, EC 2.7.7.15). Catalysed by choline-phosphate cytidylyltransferase: pcyt1bb (141292802), pcyt1ba (141300517), pcyt1ab (141336655), pcyt1aa (141344129).
  CMP-N-trimethyl-2-aminoethylphosphonate => Diacylglyceryl-N-trimethyl-2-aminoethylphosphonate. CMP-N-trimethyl-2-aminoethylphosphonate + 1,2-Diacyl-sn-glycerol <=> CMP + Diacylglyceryl-N-trimethyl-2-aminoethylphosphonate (R04922, EC 2.7.8.2). Catalysed by diacylglycerol cholinephosphotransferase: chpt1 (141333195); choline/ethanolamine phosphotransferase: cept1a, 141286854, cept1b, 141338503.

This pathway is Phosphonate and phosphinate metabolism - Garra rufa (doctor fish).
KEGG pathway grf00440
Class: Metabolism > Metabolism of other amino acids
